Organism: Physcomitrium patens
Source: MapMan bin assignment (MapMan store resource 542)

Genes assigned to this bin (1):
- pp3c18_10930v3.1

MapMan bin: Cell wall organisation > pectin > rhamnogalacturonan II > biosynthesis > 1,3-alpha-D-xylosyltransferase
Identifier: 21.3.3.1.1
Parent bin: Cell wall organisation > pectin > rhamnogalacturonan II > biosynthesis
